Purine metabolism - Catellatospora sp. IY07-71
KEGG pathway cati00230
Organism: Catellatospora sp. IY07-71 (Prokaryotes > Bacteria > Actinomycetota > Catellatospora)
Genes are placed on KEGG's reference pathway by orthology. The organism may not use every step.
Class: Metabolism > Nucleotide metabolism

## De novo purine biosynthesis, PRPP + glutamine => IMP (module M00048, complete in this genome)
Step 1: 5-Phospho-alpha-D-ribose 1-diphosphate + L-Glutamine => 5-Phosphoribosylamine. 5-Phosphoribosylamine + Diphosphate + L-Glutamate <=> L-Glutamine + 5-Phospho-alpha-D-ribose 1-diphosphate + H2O (R01072, EC 2.4.2.14). Catalysed by amidophosphoribosyltransferase: purF (CS0771_14890).
Step 2: 5-Phosphoribosylamine => 5'-Phosphoribosylglycinamide. ATP + 5-Phosphoribosylamine + Glycine <=> ADP + Orthophosphate + 5'-Phosphoribosylglycinamide (R04144, EC 6.3.4.13). Catalysed by phosphoribosylamine---glycine ligase: purD (CS0771_14380).
Step 3: 5'-Phosphoribosylglycinamide => 5'-Phosphoribosyl-N-formylglycinamide. 10-Formyltetrahydrofolate + 5'-Phosphoribosylglycinamide <=> Tetrahydrofolate + 5'-Phosphoribosyl-N-formylglycinamide (R04325, EC 2.1.2.2). Catalysed by phosphoribosylglycinamide formyltransferase 1: purN (CS0771_05920).
Step 4: 5'-Phosphoribosyl-N-formylglycinamide => 2-(Formamido)-N1-(5'-phosphoribosyl)acetamidine. ATP + 5'-Phosphoribosyl-N-formylglycinamide + L-Glutamine + H2O <=> ADP + Orthophosphate + 2-(Formamido)-N1-(5'-phosphoribosyl)acetamidine + L-Glutamate (R04463, EC 6.3.5.3). Catalysed by phosphoribosylformylglycinamidine synthase subunit PurS: purS (CS0771_14800); phosphoribosylformylglycinamidine synthase subunit PurQ / glutaminase: purL_1 (CS0771_14810); phosphoribosylformylglycinamidine synthase subunit PurL: purL_2 (CS0771_14820).
Step 5: 2-(Formamido)-N1-(5'-phosphoribosyl)acetamidine => Aminoimidazole ribotide. ATP + 2-(Formamido)-N1-(5'-phosphoribosyl)acetamidine <=> ADP + Orthophosphate + Aminoimidazole ribotide (R04208, EC 6.3.3.1). Catalysed by phosphoribosylformylglycinamidine cyclo-ligase: purM (CS0771_14880).
Step 6: Aminoimidazole ribotide => 5-Carboxyamino-1-(5-phospho-D-ribosyl)imidazole. ATP + Aminoimidazole ribotide + HCO3- <=> ADP + Orthophosphate + 5-Carboxyamino-1-(5-phospho-D-ribosyl)imidazole (R07404, EC 6.3.4.18). Catalysed by 5-(carboxyamino)imidazole ribonucleotide synthase: purK (CS0771_04900).
Step 7: 5-Carboxyamino-1-(5-phospho-D-ribosyl)imidazole <=> 1-(5-Phospho-D-ribosyl)-5-amino-4-imidazolecarboxylate (R07405, EC 5.4.99.18). Catalysed by 5-(carboxyamino)imidazole ribonucleotide mutase: purE (CS0771_04890).
Step 8: 1-(5-Phospho-D-ribosyl)-5-amino-4-imidazolecarboxylate <=> 1-(5'-Phosphoribosyl)-5-amino-4-(N-succinocarboxamide)-imidazole. ATP + 1-(5-Phospho-D-ribosyl)-5-amino-4-imidazolecarboxylate + L-Aspartate <=> ADP + Orthophosphate + 1-(5'-Phosphoribosyl)-5-amino-4-(N-succinocarboxamide)-imidazole (R04591, EC 6.3.2.6). Catalysed by phosphoribosylaminoimidazole-succinocarboxamide synthase: purC (CS0771_00210).
Step 9: 1-(5'-Phosphoribosyl)-5-amino-4-(N-succinocarboxamide)-imidazole <=> 1-(5'-Phosphoribosyl)-5-amino-4-imidazolecarboxamide. 1-(5'-Phosphoribosyl)-5-amino-4-(N-succinocarboxamide)-imidazole <=> Fumarate + 1-(5'-Phosphoribosyl)-5-amino-4-imidazolecarboxamide (R04559, EC 4.3.2.2). Catalysed by adenylosuccinate lyase: CS0771_14780.
Step 10: 1-(5'-Phosphoribosyl)-5-amino-4-imidazolecarboxamide => 1-(5'-Phosphoribosyl)-5-formamido-4-imidazolecarboxamide. 10-Formyltetrahydrofolate + 1-(5'-Phosphoribosyl)-5-amino-4-imidazolecarboxamide <=> Tetrahydrofolate + 1-(5'-Phosphoribosyl)-5-formamido-4-imidazolecarboxamide (R04560, EC 2.1.2.3). Catalysed by phosphoribosylaminoimidazolecarboxamide formyltransferase / IMP cyclohydrolase: purH (CS0771_05910).
Step 11: 1-(5'-Phosphoribosyl)-5-formamido-4-imidazolecarboxamide <=> IMP. IMP + H2O <=> 1-(5'-Phosphoribosyl)-5-formamido-4-imidazolecarboxamide (R01127, EC 3.5.4.10). Catalysed by phosphoribosylaminoimidazolecarboxamide formyltransferase / IMP cyclohydrolase: purH.

## Purine degradation, xanthine => urea (module M00546, complete in this genome)
Step 1: Xanthine => Urate. Xanthine + NAD+ + H2O <=> Urate + NADH + H+ (R02103, EC 1.17.1.4). Catalysed by xanthine dehydrogenase YagR molybdenum-binding subunit: CS0771_50280, CS0771_52000; xanthine dehydrogenase YagS FAD-binding subunit: CS0771_50290, CS0771_52010; xanthine dehydrogenase YagT iron-sulfur-binding subunit: CS0771_50300, CS0771_52020.
Step 2: Urate => 5-Hydroxyisourate. Urate + Oxygen + H2O <=> 5-Hydroxyisourate + Hydrogen peroxide (R02106, EC 1.7.3.3). Catalysed by urate oxidase: CS0771_69290.
Step 3: 5-Hydroxyisourate => 5-Hydroxy-2-oxo-4-ureido-2,5-dihydro-1H-imidazole-5-carboxylate. 5-Hydroxyisourate + H2O <=> 5-Hydroxy-2-oxo-4-ureido-2,5-dihydro-1H-imidazole-5-carboxylate (R06601, EC 3.5.2.17). Catalysed by 5-hydroxyisourate hydrolase: CS0771_69300.
Step 4: 5-Hydroxy-2-oxo-4-ureido-2,5-dihydro-1H-imidazole-5-carboxylate => (S)-Allantoin. 5-Hydroxy-2-oxo-4-ureido-2,5-dihydro-1H-imidazole-5-carboxylate <=> (S)-Allantoin + CO2 (R06604, EC 4.1.1.97). Catalysed by 2-oxo-4-hydroxy-4-carboxy-5-ureidoimidazoline decarboxylase: CS0771_69310.
Step 5: (S)-Allantoin <=> Allantoate. (S)-Allantoin + H2O <=> Allantoate (R02425, EC 3.5.2.5). Catalysed by allantoinase: allB (CS0771_69220).
Step 6: Allantoate <=> Urea. Allantoate + H2O <=> (S)-Ureidoglycolate + Urea (R02422, EC 3.5.3.4). Catalysed by allantoicase: alc (CS0771_69210).

## Adenine ribonucleotide degradation, AMP => Urate (module M00958, complete in this genome)
Step 1: AMP => IMP. Reaction R00181. No gene is listed for this step.
Step 2: IMP => Inosine. IMP + H2O <=> Inosine + Orthophosphate (R01126, EC 3.1.3.5). Catalysed by 5'-nucleotidase: CS0771_06070; 5'-nucleotidase: CS0771_71450; 5'/3'-nucleotidase: surE (CS0771_51950).
Step 3: From the substrate of step 1: AMP => Adenosine. AMP + H2O <=> Adenosine + Orthophosphate (R00183, EC 3.1.3.5). Catalysed by 5'-nucleotidase: CS0771_06070; 5'-nucleotidase: CS0771_71450; 5'/3'-nucleotidase: surE.
Step 4: Adenosine => Inosine. Adenosine + H2O <=> Inosine + Ammonia (R01560, EC 3.5.4.4). Catalysed by adenosine deaminase: add1 (CS0771_18430).
Step 5: Inosine <=> Hypoxanthine. Inosine + Orthophosphate <=> Hypoxanthine + alpha-D-Ribose 1-phosphate (R01863, EC 2.4.2.1). Catalysed by purine-nucleoside phosphorylase: deoD (CS0771_11340).
Step 6: Hypoxanthine => Xanthine. Hypoxanthine + NAD+ + H2O <=> Xanthine + NADH + H+ (R01768, EC 1.17.1.4). Catalysed by xanthine dehydrogenase YagR molybdenum-binding subunit: CS0771_50280, CS0771_52000; xanthine dehydrogenase YagS FAD-binding subunit: CS0771_50290, CS0771_52010; xanthine dehydrogenase YagT iron-sulfur-binding subunit: CS0771_50300, CS0771_52020.
Step 7: Xanthine => Urate. Reaction R02103 (CS0771_50280, CS0771_52000, CS0771_50290, CS0771_52010, CS0771_50300, CS0771_52020), as in step 1 of module M00546.

## Guanine ribonucleotide biosynthesis, IMP => GDP,GTP (module M00050, complete in this genome)
Step 1: IMP => Xanthosine 5'-phosphate. IMP + NAD+ + H2O <=> Xanthosine 5'-phosphate + NADH + H+ (R01130, EC 1.1.1.205). Catalysed by IMP dehydrogenase: guaB_1 (CS0771_06280), guaB_2 (CS0771_06290).
Step 2: Xanthosine 5'-phosphate => GMP. ATP + Xanthosine 5'-phosphate + Ammonia <=> AMP + Diphosphate + GMP (R01230, EC 6.3.5.2). Catalysed by GMP synthase (glutamine-hydrolysing): guaA_1 (CS0771_06220). Alternatively: ATP + Xanthosine 5'-phosphate + L-Glutamine + H2O <=> AMP + Diphosphate + GMP + L-Glutamate (R01231, EC 6.3.5.2). Catalysed by GMP synthase (glutamine-hydrolysing): guaA_1.
Step 3: GMP <=> GDP. ATP + GMP <=> ADP + GDP (R00332, EC 2.7.4.8). Catalysed by guanylate kinase: gmk (CS0771_37060).
Step 4: GDP <=> GTP. ATP + GDP <=> ADP + GTP (R00330, EC 2.7.4.6). Catalysed by nucleoside-diphosphate kinase: ndk (CS0771_00870).

## Adenine ribonucleotide biosynthesis, IMP => ADP,ATP (module M00049, complete in this genome)
Step 1: IMP => N6-(1,2-Dicarboxyethyl)-AMP. GTP + IMP + L-Aspartate <=> GDP + Orthophosphate + N6-(1,2-Dicarboxyethyl)-AMP (R01135, EC 6.3.4.4). Catalysed by adenylosuccinate synthase: purA_2 (CS0771_45080), purA_1 (CS0771_14360).
Step 2: N6-(1,2-Dicarboxyethyl)-AMP => AMP. N6-(1,2-Dicarboxyethyl)-AMP <=> Fumarate + AMP (R01083, EC 4.3.2.2). Catalysed by adenylosuccinate lyase: CS0771_14780.
Step 3: AMP <=> ADP. ATP + AMP <=> 2 ADP (R00127, EC 2.7.4.3). Catalysed by adenylate kinase: adk_2 (CS0771_70830), adk_1 (CS0771_06980).
Step 4: ADP <=> ATP. ATP + NDP <=> ADP + Nucleoside triphosphate (R00331, EC 2.7.4.6). Catalysed by nucleoside-diphosphate kinase: ndk.

## Deoxyribonucleotide biosynthesis, ADP/GDP/CDP/UDP => dATP/dGTP/dCTP/dUTP (module M00053, complete in this genome)
Step 1: ADP => dADP. dADP + Thioredoxin disulfide + H2O <=> Thioredoxin + ADP (R02017, EC 1.17.4.1). Catalysed by ribonucleoside-diphosphate reductase alpha chain: CS0771_01790, nrdA (CS0771_24850); ribonucleoside-diphosphate reductase beta chain: nrdB (CS0771_01780).
Step 2: dADP <=> dATP. ATP + dADP <=> ADP + dATP (R01137, EC 2.7.4.6). Catalysed by nucleoside-diphosphate kinase: ndk.
Step 3: New starting compound: GDP => dGDP. dGDP + Thioredoxin disulfide + H2O <=> GDP + Thioredoxin (R02019, EC 1.17.4.1). Catalysed by ribonucleoside-diphosphate reductase alpha chain: CS0771_01790, nrdA; ribonucleoside-diphosphate reductase beta chain: nrdB.
Step 4: dGDP <=> dGTP. ATP + dGDP <=> ADP + dGTP (R01857, EC 2.7.4.6). Catalysed by nucleoside-diphosphate kinase: ndk.
Step 5: New starting compound: CDP => dCDP. dCDP + Thioredoxin disulfide + H2O <=> Thioredoxin + CDP (R02024, EC 1.17.4.1). Catalysed by ribonucleoside-diphosphate reductase alpha chain: CS0771_01790, nrdA; ribonucleoside-diphosphate reductase beta chain: nrdB.
Step 6: dCDP => dCTP. ATP + dCDP <=> ADP + dCTP (R02326, EC 2.7.4.6). Catalysed by nucleoside-diphosphate kinase: ndk.
Step 7: New starting compound: UDP => dUDP. dUDP + Thioredoxin disulfide + H2O <=> Thioredoxin + UDP (R02018, EC 1.17.4.1). Catalysed by ribonucleoside-diphosphate reductase alpha chain: CS0771_01790, nrdA; ribonucleoside-diphosphate reductase beta chain: nrdB.
Step 8: dUDP => dUTP. ATP + dUDP <=> ADP + dUTP (R02331, EC 2.7.4.6). Catalysed by nucleoside-diphosphate kinase: ndk.

## Guanine ribonucleotide degradation, GMP => Urate (module M00959, complete in this genome)
Step 1: GMP => Guanosine. GMP + H2O <=> Guanosine + Orthophosphate (R01227, EC 3.1.3.5). Catalysed by 5'-nucleotidase: CS0771_06070; 5'-nucleotidase: CS0771_71450; 5'/3'-nucleotidase: surE.
Step 2: Guanosine <=> Guanine. Guanosine + Orthophosphate <=> Guanine + alpha-D-Ribose 1-phosphate (R02147, EC 2.4.2.1). Catalysed by purine-nucleoside phosphorylase: deoD.
Step 3: Guanine => Xanthine. Guanine + H2O <=> Xanthine + Ammonia (R01676, EC 3.5.4.3). Catalysed by guanine deaminase: guaD (CS0771_03030).
Step 4: Xanthine => Urate. Reaction R02103 (CS0771_50280, CS0771_52000, CS0771_50290, CS0771_52010, CS0771_50300, CS0771_52020), as in step 1 of module M00546.

## Further reactions
  D-Ribose 5-phosphate => 5-Phospho-alpha-D-ribose 1-diphosphate. ATP + D-Ribose 5-phosphate <=> AMP + 5-Phospho-alpha-D-ribose 1-diphosphate (R01049, EC 2.7.6.1). Catalysed by ribose-phosphate pyrophosphokinase: prsA (CS0771_18080).
  1-(5'-Phosphoribosyl)-5-amino-4-imidazolecarboxamide <=> 5-Amino-4-imidazolecarboxyamide. 1-(5'-Phosphoribosyl)-5-amino-4-imidazolecarboxamide + Diphosphate <=> 5-Amino-4-imidazolecarboxyamide + 5-Phospho-alpha-D-ribose 1-diphosphate (R04378, EC 2.4.2.7). Catalysed by adenine phosphoribosyltransferase: apt (CS0771_36580).
  Hypoxanthine => IMP. IMP + Diphosphate <=> Hypoxanthine + 5-Phospho-alpha-D-ribose 1-diphosphate (R01132, EC 2.4.2.8). Catalysed by hypoxanthine phosphoribosyltransferase: hpt (CS0771_10780).
  Adenine <=> Deoxyadenosine. Deoxyadenosine + Orthophosphate <=> Adenine + 2-Deoxy-D-ribose 1-phosphate (R02557, EC 2.4.2.1). Catalysed by purine-nucleoside phosphorylase: deoD.
  dAMP <=> dADP. ATP + dAMP <=> ADP + dADP (R01547, EC 2.7.4.3). Catalysed by adenylate kinase: adk_2, adk_1.
  dAMP <=> Deoxyadenosine. dAMP + H2O <=> Deoxyadenosine + Orthophosphate (R02088, EC 3.1.3.5). Catalysed by 5'-nucleotidase: CS0771_06070; 5'-nucleotidase: CS0771_71450; 5'/3'-nucleotidase: surE.
  Deoxyadenosine => Deoxyinosine. Deoxyadenosine + H2O <=> Deoxyinosine + Ammonia (R02556, EC 3.5.4.4). Catalysed by adenosine deaminase: add1.
  Deoxyinosine <=> Hypoxanthine. Deoxyinosine + Orthophosphate <=> Hypoxanthine + 2-Deoxy-D-ribose 1-phosphate (R02748, EC 2.4.2.1). Catalysed by purine-nucleoside phosphorylase: deoD.
  AMP <=> Adenine. AMP + Diphosphate <=> Adenine + 5-Phospho-alpha-D-ribose 1-diphosphate (R00190, EC 2.4.2.7). Catalysed by adenine phosphoribosyltransferase: apt.
  Adenosine <=> AMP. ATP + Adenosine <=> ADP + AMP (R00185, EC 2.7.1.20). Catalysed by adenosine kinase: CS0771_74590.
  Adenosine <=> Adenine. Adenosine + Orthophosphate <=> Adenine + alpha-D-Ribose 1-phosphate (R01561, EC 2.4.2.1). Catalysed by purine-nucleoside phosphorylase: deoD.
  Xanthine => Xanthosine 5'-phosphate. Xanthosine 5'-phosphate + Diphosphate <=> Xanthine + 5-Phospho-alpha-D-ribose 1-diphosphate (R02142, EC 2.4.2.8). Catalysed by hypoxanthine phosphoribosyltransferase: hpt.
  Xanthosine 5'-phosphate => Xanthosine. Xanthosine 5'-phosphate + H2O <=> Xanthosine + Orthophosphate (R02719, EC 3.1.3.5). Catalysed by 5'-nucleotidase: CS0771_06070; 5'-nucleotidase: CS0771_71450; 5'/3'-nucleotidase: surE.
  Xanthosine <=> Xanthine. Xanthosine + Orthophosphate <=> Xanthine + alpha-D-Ribose 1-phosphate (R02297, EC 2.4.2.1). Catalysed by purine-nucleoside phosphorylase: deoD.
  Urea => HCO3- + Ammonia. Urea + 2 H2O <=> HCO3- + 2 Ammonia (R13420, EC 3.5.1.5). Catalysed by urease subunit alpha: ureC (CS0771_61900); urease subunit beta: ureB (CS0771_61890); urease subunit gamma: ureA (CS0771_61880).
  Carbamoyl phosphate => HCO3- + Ammonia. ATP + Ammonia + HCO3- <=> ADP + Carbamoyl phosphate + H2O (R00150, EC 2.7.2.2). Catalysed by carbamate kinase: CS0771_50440.
  ADP => P1,P4-Bis(5'-adenosyl)tetraphosphate. ADP + ATP <=> Orthophosphate + P1,P4-Bis(5'-adenosyl)tetraphosphate (R00126, EC 2.7.7.53). Catalysed by ATP adenylyltransferase: CS0771_66460, CS0771_36140.
  ATP => 3',5'-Cyclic AMP. ATP <=> 3',5'-Cyclic AMP + Diphosphate (R00089, EC 4.6.1.1). Catalysed by adenylate cyclase: CS0771_70490, CS0771_30830.
  3',5'-Cyclic AMP => AMP. 3',5'-Cyclic AMP + H2O <=> AMP (R00191, EC 3.1.4.53). Catalysed by 3',5'-cyclic-AMP phosphodiesterase: CS0771_41790, CS0771_40960.
  GMP => IMP. IMP + Ammonia + NADP+ <=> GMP + NADPH + H+ (R01134, EC 1.7.1.7). Catalysed by GMP reductase: CS0771_18780.
  Guanine => GMP. GMP + Diphosphate <=> Guanine + 5-Phospho-alpha-D-ribose 1-diphosphate (R01229, EC 2.4.2.8). Catalysed by hypoxanthine phosphoribosyltransferase: hpt.
  dGTP => dGMP. dGTP + H2O <=> dGMP + Diphosphate (R01855, EC 3.6.1.-). Catalysed by XTP/dITP diphosphohydrolase: CS0771_03740.
  dGMP <=> Deoxyguanosine. dGMP + H2O <=> Deoxyguanosine + Orthophosphate (R01968, EC 3.1.3.5). Catalysed by 5'-nucleotidase: CS0771_06070; 5'-nucleotidase: CS0771_71450; 5'/3'-nucleotidase: surE.
  dGMP <=> dGDP. ATP + dGMP <=> ADP + dGDP (R02090, EC 2.7.4.8). Catalysed by guanylate kinase: gmk.
  N6-Succino-2-amino-2'-deoxyadenylate => dZMP. N6-Succino-2-amino-2'-deoxyadenylate <=> dZMP + Fumarate (R12851, EC 4.3.2.2). Catalysed by adenylosuccinate lyase: CS0771_14780.
  dZMP => dZDP. dZMP + ATP <=> dZDP + ADP (R12852, EC 2.7.4.8). Catalysed by guanylate kinase: gmk.
  dZDP => dZTP. dZDP + ATP <=> dZTP + ADP (R12853, EC 2.7.4.6). Catalysed by nucleoside-diphosphate kinase: ndk.
  Deoxyguanosine <=> Guanine. Deoxyguanosine + Orthophosphate <=> Guanine + 2-Deoxy-D-ribose 1-phosphate (R01969, EC 2.4.2.1). Catalysed by purine-nucleoside phosphorylase: deoD.
  dGTP => Deoxyguanosine. dGTP + H2O <=> Deoxyguanosine + Triphosphate (R01856, EC 3.1.5.1). Catalysed by dGTPase: dgt (CS0771_76840).
  GTP => Guanosine 3'-diphosphate 5'-triphosphate. ATP + GTP <=> AMP + Guanosine 3'-diphosphate 5'-triphosphate (R00429, EC 2.7.6.5). Catalysed by GTP diphosphokinase / guanosine-3',5'-bis(diphosphate) 3'-diphosphatase: CS0771_52740, relA_2 (CS0771_74420), relA_1 (CS0771_36590).
  Guanosine 3'-diphosphate 5'-triphosphate <=> Guanosine 3',5'-bis(diphosphate). Guanosine 3'-diphosphate 5'-triphosphate + H2O <=> Guanosine 3',5'-bis(diphosphate) + Orthophosphate (R03409, EC 3.6.1.11, 3.6.1.40). Catalysed by exopolyphosphatase / guanosine-5'-triphosphate,3'-diphosphate pyrophosphatase: CS0771_05480, CS0771_08700.
  Guanosine 3',5'-bis(diphosphate) <=> GDP. Guanosine 3',5'-bis(diphosphate) + H2O <=> GDP + Diphosphate (R00336, EC 3.1.7.2). Catalysed by GTP diphosphokinase / guanosine-3',5'-bis(diphosphate) 3'-diphosphatase: CS0771_52740, relA_2, relA_1.
  GTP => 3',5'-Cyclic GMP. GTP <=> 3',5'-Cyclic GMP + Diphosphate (R00434, EC 4.6.1.1). Catalysed by adenylate cyclase: CS0771_70490, CS0771_30830.
  IDP <=> ITP. ATP + IDP <=> ADP + ITP (R00722, EC 2.7.4.6). Catalysed by nucleoside-diphosphate kinase: ndk.
  ITP => IMP. ITP + H2O <=> IMP + Diphosphate (R00720, EC 3.6.1.66). Catalysed by XTP/dITP diphosphohydrolase: CS0771_03740.
  ADP-ribose => D-Ribose 5-phosphate. ADP-ribose + H2O <=> AMP + D-Ribose 5-phosphate (R01054, EC 3.6.1.13, 3.6.1.-). Catalysed by ADP-ribose diphosphatase: nudF (CS0771_35060).
  XTP => Xanthosine 5'-phosphate. XTP + H2O <=> Xanthosine 5'-phosphate + Diphosphate (R02720, EC 3.6.1.66). Catalysed by XTP/dITP diphosphohydrolase: CS0771_03740.
  dIDP <=> dITP. ATP + dIDP <=> ADP + dITP (R03530, EC 2.7.4.6). Catalysed by nucleoside-diphosphate kinase: ndk.
  dITP => 2'-Deoxyinosine 5'-phosphate. dITP + H2O <=> 2'-Deoxyinosine 5'-phosphate + Diphosphate (R03531, EC 3.6.1.66). Catalysed by XTP/dITP diphosphohydrolase: CS0771_03740.
  2',3'-Cyclic AMP => 3'-AMP. 2',3'-Cyclic AMP + H2O <=> 3'-AMP (R03537, EC 3.1.4.16). Catalysed by 2',3'-cyclic-nucleotide 2'-phosphodiesterase / 3'-nucleotidase: CS0771_56870.
  3'-AMP => Adenosine. 3'-AMP + H2O <=> Adenosine + Orthophosphate (R01562, EC 3.1.3.6). Catalysed by 2',3'-cyclic-nucleotide 2'-phosphodiesterase / 3'-nucleotidase: CS0771_56870; 5'/3'-nucleotidase: surE.
  2',3'-Cyclic GMP => Guanosine 3'-phosphate. 2',3'-Cyclic GMP + H2O <=> Guanosine 3'-phosphate (R05135, EC 3.1.4.16). Catalysed by 2',3'-cyclic-nucleotide 2'-phosphodiesterase / 3'-nucleotidase: CS0771_56870.
  Guanosine 3'-phosphate => Guanosine. Guanosine 3'-phosphate + H2O <=> Guanosine + Orthophosphate (R02148, EC 3.1.3.6). Catalysed by 2',3'-cyclic-nucleotide 2'-phosphodiesterase / 3'-nucleotidase: CS0771_56870; 5'/3'-nucleotidase: surE.
  Sulfate => Adenylyl sulfate. ATP + Sulfate <=> Diphosphate + Adenylyl sulfate (R00529, EC 2.7.7.4). Catalysed by sulfate adenylyltransferase subunit 1: CS0771_10120, CS0771_18140; sulfate adenylyltransferase subunit 2: CS0771_10110, CS0771_18130; sulfate adenylyltransferase: CS0771_05650.
  Adenylyl sulfate => P1,P4-Bis(5'-adenosyl)tetraphosphate. Adenylyl sulfate + ATP <=> Sulfate + P1,P4-Bis(5'-adenosyl)tetraphosphate (R01618, EC 2.7.7.53). Catalysed by ATP adenylyltransferase: CS0771_66460, CS0771_36140.

## Modules complete in this genome
  De novo purine biosynthesis, PRPP + glutamine => IMP (M00048)
  Adenine ribonucleotide biosynthesis, IMP => ADP,ATP (M00049)
  Guanine ribonucleotide biosynthesis, IMP => GDP,GTP (M00050)
  Deoxyribonucleotide biosynthesis, ADP/GDP/CDP/UDP => dATP/dGTP/dCTP/dUTP (M00053)
  PRPP biosynthesis, ribose-5P => PRPP (M00005)
  Purine degradation, xanthine => urea (M00546)
  Guanine ribonucleotide degradation, GMP => Urate (M00959)
  Adenine ribonucleotide degradation, AMP => Urate (M00958)
